A KEGG organism pathway
Organism: Bubalus bubalis (water buffalo) (Eukaryotes > Animals > Mammals > Artiodactyla)
Projected from a reference pathway through KEGG orthologs, so not all of it need apply to this organism.

Genes:
ADA (102389343): adenosine deaminase [K01488; EC 3.5.4.4]
CD40 (102395805): tumor necrosis factor receptor superfamily member 5 isoform X2 [K03160]
CD40LG (102398646): CD40 ligand [K03161]
UNG (102406737): uracil-DNA glycosylase [K03648; EC 3.2.2.27]
IL2RG (102402566): cytokine receptor common subunit gamma [K05070]
IL7R (102400952): interleukin-7 receptor subunit alpha isoform X1 [K05072]
TNFRSF13B (102394092): tumor necrosis factor receptor superfamily member 13B isoform X2 [K05150]
TNFRSF13C (102411220): tumor necrosis factor receptor superfamily member 13C isoform X1 [K05151]
TAP1 (102391940): antigen peptide transporter 1 isoform X1 [K05653; EC 7.4.2.14]
TAP2 (102391047): antigen peptide transporter 2 [K05654; EC 7.4.2.14]
LCK (102406784): tyrosine-protein kinase Lck isoform X3 [K05856; EC 2.7.10.2]
CD3D (102390133): T-cell surface glycoprotein CD3 delta chain [K06450]
CD3E (102390460): T-cell surface glycoprotein CD3 epsilon chain [K06451]
CD4 (102413723): T-cell surface glycoprotein CD4 isoform X1 [K06454]
CD8A (102409928): T-cell surface glycoprotein CD8 alpha chain [K06458]
CD8B (102409598): T-cell surface glycoprotein CD8 beta chain [K06459]
CD19 (102414636): B-lymphocyte antigen CD19 isoform X3 [K06465]
PTPRC (102389987): receptor-type tyrosine-protein phosphatase C isoform X4 [K06478; EC 3.1.3.48]
CD79A (102403779): B-cell antigen receptor complex-associated protein alpha chain [K06506]
ICOS (102401798): inducible T-cell costimulator isoform X1 [K06713]
112582609: immunoglobulin heavy chain [K06856]
112582664: immunoglobulin heavy chain [K06856]
IKBKG (102394706): NF-kappa-B essential modulator isoform X6 [K07210]
102408544: tyrosine-protein kinase ZAP-70 isoform X1 [K07360; EC 2.7.10.2]
BTK (102397606): tyrosine-protein kinase BTK isoform X1 [K07370; EC 2.7.10.2]
BLNK (102392248): B-cell linker protein isoform X2 [K07371]
CIITA (102403157): MHC class II transactivator isoform X2 [K08060; EC 2.7.11.1]
RFX5 (102393259): DNA-binding protein RFX5 [K08061]
RFXANK (102393919): DNA-binding protein RFXANK isoform X3 [K08062]
RFXAP (102412691): regulatory factor X-associated protein [K08063]
AIRE (102392212): autoimmune regulator [K10603]
RAG1 (102399255): V(D)J recombination-activating protein 1 [K10628; EC 2.3.2.27]
DCLRE1C (102414376): DNA cross-link repair 1C protein [K10887; EC 3.1.-.-]
RAG2 (102397757): recombination-activating protein 2 [K10988]
AICDA (102396934): activation-induced cytidine deaminase [K10989; EC 3.5.4.38]
JAK3 (102400750): tyrosine-protein kinase JAK3 isoform X1 [K11218; EC 2.7.10.2]
ORAI1 (102398422): calcium release-activated calcium channel protein 1 [K16056]

Name of this pathway: Primary immunodeficiency - Bubalus bubalis (water buffalo)
KEGG pathway bbub05340
Class: Human Diseases > Immune disease
